Organism: Mimulus guttatus
Source: MguttatusCyc enzyme list, placed on PMN pathways by enzyme name (computationally predicted pathway/genome database)

Reaction steps:
1. a palmitoleoyl-[acp] + a malonyl-[acp] + H+ => an (11Z)-3-oxooctadec-11-enoyl-[acp] + CO2 + a soluble [acyl-carrier protein] (EC 2.3.1.179)
   enzyme: 3-oxo-cis-vaccenoyl-[acp] synthase, encoded by Migut.L01589, Migut.J00897
2. an (11Z)-3-oxooctadec-11-enoyl-[acp] + NADPH + H+ => a (3R,11Z)-3-hydroxyoctadec-11-enoyl-[acp] + NADP+ (EC 1.1.1.100)
   no enzyme is linked to this step in the database
3. a (3R,11Z)-3-hydroxyoctadec-11-enoyl-[acp] => a (2E,11Z)-octadeca-2,11-dienoyl-[acp] + H2O (EC 4.2.1.59)
   no enzyme is linked to this step in the database
4. a (2E,11Z)-octadeca-2,11-dienoyl-[acp] + NADH + H+ => a cis-vaccenoyl-[acp] + NAD+ (EC 1.3.1.9)
   no enzyme is linked to this step in the database
5. a cis-vaccenoyl-[acp] + H2O => cis-vaccenate + a soluble [acyl-carrier protein] + H+ (EC 3.1.2.14; location: periplasm (sensu Gram-negative Bacteria), cytosol)
   no enzyme is linked to this step in the database

Genes (2): Migut.L01589, Migut.J00897

This is the pathway cis-vaccenate biosynthesis

Identifier: PWY-5973
Synonyms: cis vaccenic acid acid biosynthesis
Pathway class: Unsaturated Fatty Acid Biosynthesis
Linked pathways: a palmitoleoyl-[acp] -> palmitoleate biosynthesis I (from (5Z)-dodec-5-enoate); a cis-vaccenoyl-[acp] -> CDP-diacylglycerol biosynthesis II
Evidence in the reference record: experimental

Summary (from the reference record of this pathway):
The only unsaturated fatty acids found in Escherichia coli, palmitoleate and cis-vaccenate, comprise about one-half the fatty acid content of the organism. The proportion of unsaturated fatty acids is known to increase in Escherichia coli with lower growth temperature, a phenomenon found in most organisms that provides a mechanism for adjusting the lipid phase transition of the membrane phospholipids to differing temperatures. β-ketoacyl-ACP synthase II is the only enzyme that can catalyze the conversion of palmitoleate to cis-vaccenate, and is believed to play a major role in the thermal regulation of fatty acid composition of the membrane phospholipids of Escherichia coli [PMID 6988423]. β-ketoacyl-ACP synthase II is one of three β-ketoacyl-ACP synthases (KAS) in Escherichia coli: β-ketoacyl-ACP synthase I, β-ketoacyl-ACP synthase II and β-ketoacyl-ACP synthase III, encoded by fabB, fabF and fabH, respectively. It has been shown that β-ketoacyl-ACP synthase II is more active at low temperatures (relative to the overall rate of fatty acid synthesis) than at high temperatures [PMID 7002930]. This relative increase results in the production of cis-vaccenate rather than palmitoleate. Furthermore, because the former (but not the later) can be incorporated into both positions of sn-glycerol 3-phosphate, the synthesis of diunsaturated phospholipids occurs and the thermotrophic phase transition of the membrane phospholipids is lowered [PMID 6988423]. Some plant species such as Asclepias syriaca and Dolichandra unguis-cati (Doxantha unguis-cati L.) produce relatively high levels of palmitoleate and cis-vaccenate in their seed oils. The plastidal synthesis of cis-vaccenate from palmitoleate via KASII is thought to be similar to that of the Escherichia coli pathway (in [PMID 20943853]). KAS II enzymes (EC 2.3.1.179) have been characterized in Brassica napus [PMID 11442062] and Spinacia oleracea [PMID 6756317], and a NADH-dependent enoyl-ACP reductase (EC 1.3.1.9) has been characterized in these and several other plant species [PMID 6756317, 1912503, 7075600, 7125663].
